Organism: Arabidopsis thaliana
Source: MapMan bin assignment (MapMan store resource 532)

Genes assigned to this bin (3):
- AT1G53880 (translation initiation factor eIF-2B subunit alpha)
- AT1G53900 (Eukaryotic translation initiation factor 2B (eIF-2B) family protein)
- AT1G72340 (NagB/RpiA/CoA transferase-like superfamily protein)

MapMan bin: Protein biosynthesis > translation initiation > Pre-Initiation Complex (PIC) module > eIF2 Met-tRNA binding factor activity > eIF2B GDP recycling complex > component eIF2B-alpha
Identifier: 17.3.1.2.4.1
Parent bin: Protein biosynthesis > translation initiation > Pre-Initiation Complex (PIC) module > eIF2 Met-tRNA binding factor activity > eIF2B GDP recycling complex
